MapMan bin: Protein biosynthesis > organelle machinery > plastidial ribosome > small ribosomal subunit proteome > component psRPS15
Species: Brassica oleracea
Database: MapMan bin assignment (PLAZA 5.0)
Identifier: 17.7.2.2.15
Parent bin: Protein biosynthesis > organelle machinery > plastidial ribosome > small ribosomal subunit proteome

Genes assigned to this bin (12):
- BolC2t10602H
- BolC5t34052H
- BolC7t43859H
- BolC9t56911H
- BolSC29t60511H
- BolSC29t60551H
- BolSC35t60687H
- BolSC35t60709H
- BolSC37t60798H
- BolSC44t60827H
- BolSC45t60904H
- BolSC49t61148H
